A KEGG organism pathway
Organism: Akanthomyces muscarius (Eukaryotes > Fungi > Ascomycetes > Sordariomycetes)
Derived from the reference map by orthology, which does not show that the pathway is active here.

## Reaction sequence 1
1) Nitrate => Nitrite. Nitrite + NAD+ + H2O <=> Nitrate + NADH + H+ (R00794, EC 1.7.1.1, 1.7.1.2). Catalysed by nitrate reductase (NAD(P)H): LMH87_002129, LMH87_006987, LMH87_009946. Alternatively: Nitrite + NADP+ + H2O <=> Nitrate + NADPH + H+ (R00796, EC 1.7.1.2, 1.7.1.3). Catalysed by nitrate reductase (NAD(P)H): LMH87_002129, LMH87_006987, LMH87_009946.
2) Nitrite => Ammonia. Ammonia + 3 NAD+ + 2 H2O <=> Nitrite + 3 NADH + 3 H+ (R00787, EC 1.7.1.4). Catalysed by nitrite reductase (NAD(P)H): LMH87_009083. Alternatively: Ammonia + 3 NADP+ + 2 H2O <=> Nitrite + 3 NADPH + 3 H+ (R00789, EC 1.7.1.4). Catalysed by nitrite reductase (NAD(P)H): LMH87_009083.

## Further reactions
* Ammonia => L-Glutamine. ATP + L-Glutamate + Ammonia <=> ADP + Orthophosphate + L-Glutamine (R00253, EC 6.3.1.2). Catalysed by glutamine synthetase: LMH87_004013, LMH87_008061.
* L-Glutamate <=> Ammonia. L-Glutamate + NAD+ + H2O <=> 2-Oxoglutarate + Ammonia + NADH + H+ (R00243, EC 1.4.1.2). Catalysed by glutamate dehydrogenase: LMH87_010785.
* L-Glutamate <=> Ammonia. L-Glutamate + NADP+ + H2O <=> 2-Oxoglutarate + Ammonia + NADPH + H+ (R00248, EC 1.4.1.4). Catalysed by glutamate dehydrogenase (NADP+): LMH87_004340.
* L-Glutamine => L-Glutamate. 2 L-Glutamate + NAD+ <=> L-Glutamine + 2-Oxoglutarate + NADH + H+ (R00093, EC 1.4.1.14). Catalysed by glutamate synthase (NADH): LMH87_010616.
* CO2 => HCO3-. HCO3- + H+ <=> CO2 + H2O (R10092, EC 4.2.1.1). Catalysed by carbonic anhydrase: LMH87_003407, LMH87_009625.
* HCO3- + Cyanate => Carbamate. Cyanate + H+ + HCO3- <=> CO2 + Carbamate (R03546, EC 4.2.1.104). Catalysed by cyanate lyase: LMH87_007868.
* 2-Nitropropane => Nitrite. Ethylnitronate + Oxygen + Reduced FMN <=> Acetaldehyde + Nitrite + FMN + H2O (R00025, EC 1.13.12.16). Catalysed by nitronate monooxygenase: LMH87_001361, LMH87_010468.
* Formamide => Ammonia + Formate. Formamide + H2O <=> Formate + Ammonia (R00524, EC 3.5.1.49). Catalysed by formamidase: LMH87_003398.
* Nitrile => Ammonia. Nitrile + 2 H2O <=> Carboxylate + Ammonia (R00540, EC 3.5.5.1). Catalysed by nitrilase: LMH87_003199.

## Other genes on the map
* LMH87_003788: hypothetical protein [K02575]
* LMH87_009947: hypothetical protein [K02575]

The pathway described above: Nitrogen metabolism - Akanthomyces muscarius
KEGG pathway amus00910
Class: Metabolism > Energy metabolism

## Modules complete in this genome
* Assimilatory nitrate reduction, nitrate => ammonia (M00531)
